MapMan bin: minor CHO metabolism > callose;protein > postranslational modification > kinase
Species: Chlamydomonas reinhardtii
Database: MapMan bin assignment (MapMan 3, JGI v5.5)
Parent bin: minor CHO metabolism > callose;protein > postranslational modification

Genes assigned to this bin (1):
- CHLRE_14g630750v5 (uncharacterized protein)
